Purine metabolism in Ostreococcus lucimarinus (strain CCE9901)
Subsystem of Path2Models BMID000000141000, a genome-scale metabolic model of Ostreococcus lucimarinus (strain CCE9901). It holds 69 reactions and 86 genes.
The model assigns no subsystems; reactions are grouped by the KEGG pathway of their KEGG reaction, so a group may be only a fragment of its pathway. Arrows are two-way because the pipeline did not curate directions.

reaction | equation | compartment | EC | gene rule | PMID
ATP:pyruvate 2-O-phosphotransferase | pyruvate + ATP ⇌ H(+) + ADP + phosphoenolpyruvate | intracellular | 2.7.1.40 | OSTLU_27708 or OSTLU_40662 or OSTLU_26583 or OSTLU_26635 or OSTLU_27292 | -
GTP:pyruvate 2-O-phosphotransferase | H(+) + pyruvate + GTP ⇌ H(+) + GDP(2-) + phosphoenolpyruvate | intracellular | 2.7.1.40 | OSTLU_27708 or OSTLU_40662 or OSTLU_26583 or OSTLU_26635 or OSTLU_27292 | -
2'-Deoxyguanosine 5'-diphosphate:oxidized-thioredoxin 2'-oxidoreductase | thioredoxin + GDP(2-) ⇌ thioredoxin disulfide + H2O + dGDP | intracellular | 1.17.4.1 | OSTLU_32923 or OSTLU_39468 or OSTLU_48569 | -
ATP:dGMP phosphotransferase | dGDP + ADP ⇌ ATP + dGMP(2-) | intracellular | 2.7.4.12, 2.7.4.8 | OSTLU_17617 | -
ATP:dGDP phosphotransferase | H(+) + ATP + dGDP ⇌ dGTP(3-) + ADP | intracellular | 2.7.4.6 | OSTLU_26583 or OSTLU_26635 or OSTLU_27292 or OSTLU_27708 or OSTLU_40662 | -
Deoxyguanosine 5'-triphosphate:DNA deoxynucleotidyltransferase (DNA-directed) | diphosphate(3-) + DNA ⇌ dGTP(3-) + DNA | intracellular | 2.7.7.7 | OSTLU_150 or OSTLU_19031 or OSTLU_26670 or OSTLU_297 or OSTLU_32665 or OSTLU_32755 or OSTLU_34610 or OSTLU_3761 or OSTLU_41816 or OSTLU_42820 or OSTLU_43992 or OSTLU_44713 or OSTLU_48208 or OSTLU_5039 | -
dGTP:pyruvate 2-O-phosphotransferase | pyruvate + dGTP(3-) ⇌ H(+) + dGDP + phosphoenolpyruvate | intracellular | 2.7.1.40 | OSTLU_27708 or OSTLU_40662 or OSTLU_26583 or OSTLU_26635 or OSTLU_27292 | -
dATP:pyruvate 2-O-phosphotransferase | pyruvate + dATP ⇌ H(+) + dADP + phosphoenolpyruvate | intracellular | 2.7.1.40 | OSTLU_27708 or OSTLU_40662 or OSTLU_26583 or OSTLU_26635 or OSTLU_27292 | -
ATP:dADP phosphotransferase | ATP + dADP ⇌ dATP + ADP | intracellular | 2.7.4.6 | OSTLU_26583 or OSTLU_26635 or OSTLU_27292 or OSTLU_27708 or OSTLU_40662 | -
Deoxyadenosine 5'-triphosphate:DNA deoxynucleotidyltransferase (DNA-directed) | diphosphate(3-) + DNA ⇌ dATP + DNA | intracellular | 2.7.7.7 | OSTLU_150 or OSTLU_19031 or OSTLU_26670 or OSTLU_297 or OSTLU_32665 or OSTLU_32755 or OSTLU_34610 or OSTLU_3761 or OSTLU_41816 or OSTLU_42820 or OSTLU_43992 or OSTLU_44713 or OSTLU_48208 or OSTLU_5039 | -
2'-Deoxyadenosine 5'-diphosphate:oxidized-thioredoxin 2'-oxidoreductase | thioredoxin + ADP ⇌ thioredoxin disulfide + H2O + dADP | intracellular | 1.17.4.1 | OSTLU_32923 or OSTLU_39468 or OSTLU_48569 | -
ATP:dAMP phosphotransferase | dADP + ADP ⇌ ATP + dAMP | intracellular | 2.7.4.11, 2.7.4.3 | OSTLU_12518 or OSTLU_37399 or OSTLU_87896 or OSTLU_88233 | -
IMP:L-aspartate ligase (GDP-forming) | H(+) + IMP(2-) + L-aspartate(1-) + GTP ⇌ 2 H(+) + GDP(2-) + N(6)-(1,2-dicarboxylatoethyl)-AMP(4-) + phosphate | intracellular | 6.3.4.4 | OSTLU_19549 | -
N6-(1,2-dicarboxyethyl)AMP AMP-lyase (fumarate-forming) | AMP + fumarate(2-) ⇌ N(6)-(1,2-dicarboxylatoethyl)-AMP(4-) | intracellular | 4.3.2.2 | OSTLU_29392 | -
GDP phosphohydrolase | H2O + GDP(2-) ⇌ H(+) + GMP(3-) + phosphate | intracellular | 3.6.1.42, 3.6.1.5, 3.6.1.6 | OSTLU_36812 | -
Xanthosine-5'-phosphate:ammonia ligase (AMP-forming) | 2 H(+) + diphosphate(3-) + GMP(3-) + AMP ⇌ NH4(+) + 5'-xanthylate(2-) + ATP | intracellular | 6.3.4.1, 6.3.5.2 | OSTLU_27778 | -
AMP aminohydrolase | H(+) + AMP + H2O ⇌ IMP(2-) + NH4(+) | intracellular | 3.5.4.17, 3.5.4.6 | OSTLU_35795 | -
IDP phosphohydrolase | H2O + IDP ⇌ H(+) + IMP(2-) + phosphate | intracellular | 3.1.3.2, 3.1.3.31, 3.6.1.15, 3.6.1.42, 3.6.1.5, 3.6.1.6, 3.6.1.9, 3.6.4.9 | OSTLU_36812 | -
IMP:NAD+ oxidoreductase | H(+) + NADH(2-) + 5'-xanthylate(2-) ⇌ IMP(2-) + H2O + NAD(+) | intracellular | 1.1.1.205 | IpdH | -
IMP:diphosphate phospho-D-ribosyltransferase | hypoxanthine + 5-phosphoribosyl diphosphate ⇌ diphosphate(3-) + IMP(2-) | intracellular | 2.4.2.8 | OSTLU_35145 | -
IMP 1,2-hydrolase (decyclizing) | IMP(2-) + H2O ⇌ 5-formamido-1-(5-phospho-D-ribosyl)imidazole-4-carboxamide(2-) | intracellular | 2.1.2.3, 3.5.4.10 | OSTLU_14033 | -
10-Formyltetrahydrofolate:5'-phosphoribosyl-5-amino-4-imidazolecarboxamide formyltransferase | 10-formyltetrahydrofolate(2-) + 5-amino-1-(5-phospho-D-ribosyl)imidazole-4-carboxamide(2-) ⇌ 5-formamido-1-(5-phospho-D-ribosyl)imidazole-4-carboxamide(2-) + (6S)-5,6,7,8-tetrahydrofolate | intracellular | 2.1.2.3 | OSTLU_14033 or OSTLU_6266 | -
5-formaminoimidazole-4-carboxamide-1-beta-D-ribofuranosyl 5'-monophosphate synthetase | ATP + 5-amino-1-(5-phospho-D-ribosyl)imidazole-4-carboxamide(2-) + formate ⇌ 5-formamido-1-(5-phospho-D-ribosyl)imidazole-4-carboxamide(2-) + ADP + phosphate | intracellular | 6.3.4.- | OSTLU_14033 | -
10-Formyltetrahydrofolate:5'-phosphoribosylglycinamide formyltransferase | H(+) + N(2)-formyl-N(1)-(5-phospho-D-ribosyl)glycinamide(2-) + (6S)-5,6,7,8-tetrahydrofolate ⇌ 10-formyltetrahydrofolate(2-) + N(1)-(5-phospho-D-ribosyl)glycinamide(1-) | intracellular | 2.1.2.2 | OSTLU_6266 or OSTLU_14033 | -
5-Phospho-D-ribosylamine:glycine ligase (ADP-forming) | H(+) + N(1)-(5-phospho-D-ribosyl)glycinamide(1-) + ADP + phosphate ⇌ glycine + ATP + 5-phosphonato-D-ribosylaminium(1-) | intracellular | 6.3.4.13 | OSTLU_39441 | -
5-phosphoribosylamine:diphosphate phospho-alpha-D-ribosyltransferase (glutamate-amidating) | H2O + L-glutamine zwitterion + 5-phosphoribosyl diphosphate ⇌ diphosphate(3-) + 5-phosphonato-D-ribosylaminium(1-) + L-glutamate | intracellular | 2.4.2.14 | OSTLU_19754 | -
Xanthosine-5'-phosphate:L-glutamine amido-ligase (AMP-forming) | H2O + 5'-xanthylate(2-) + ATP + L-glutamine zwitterion ⇌ 2 H(+) + diphosphate(3-) + GMP(3-) + AMP + L-glutamate | intracellular | 6.3.4.1, 6.3.5.2 | OSTLU_27778 | -
5'-Phosphoribosylformylglycinamide:L-glutamine amido-ligase (ADP-forming) | H2O + ATP + L-glutamine zwitterion + N(2)-formyl-N(1)-(5-phospho-D-ribosyl)glycinamide(2-) ⇌ H(+) + 2-(Formamido)-N1-(5-prime-phosphoribosyl)acetamidine + ADP + L-glutamate + phosphate | intracellular | 6.3.5.3 | OSTLU_41441 | -
2-(Formamido)-N1-(5-phosphoribosyl)acetamidine cyclo-ligase (ADP-forming) | H(+) + ATP + 2-(Formamido)-N1-(5-prime-phosphoribosyl)acetamidine ⇌ H(+) + 5-amino-1-(5-phosphonato-D-ribosyl)imidazol-3-ium + ADP + phosphate | intracellular | 6.3.3.1 | OSTLU_17852 or OSTLU_19257 | -
1-(5-phospho-D-ribosyl)-5-amino-4-imidazolecarboxylate carboxy-lyase | 2 H(+) + 5-amino-1-(5-phosphonato-D-ribosyl)imidazole-4-carboxylate ⇌ CO(2) + 5-amino-1-(5-phosphonato-D-ribosyl)imidazol-3-ium | intracellular | 4.1.1.21 | OSTLU_33376 | -
Urea amidohydrolase | 2 H(+) + urea + H2O ⇌ CO(2) + 2 NH4(+) | intracellular | 3.5.1.5 | URE1 | -
Deoxyadenosine aminohydrolase | H(+) + H2O + 2'-deoxyadenosine ⇌ NH4(+) + 2'-deoxyinosine | intracellular | 3.5.4.17, 3.5.4.4 | OSTLU_5107 | -
Adenosine aminohydrolase | H(+) + H2O + adenosine ⇌ NH4(+) + inosine | intracellular | 3.5.4.4 | OSTLU_5107 | -
Inosine ribohydrolase | H2O + inosine ⇌ hypoxanthine + beta-D-ribose | intracellular | 3.2.2.1, 3.2.2.2, 3.2.2.8 | OSTLU_28809 | -
Adenosine ribohydrolase | H2O + adenosine ⇌ adenine + beta-D-ribose | intracellular | 3.2.2.1, 3.2.2.7, 3.2.2.8 | OSTLU_28809 | -
Guanosine ribohydrolase | H2O + guanosine ⇌ guanine + beta-D-ribose | intracellular | 3.2.2.1, 3.2.2.2, 3.2.2.8 | OSTLU_28809 | -
Xanthosine ribohydrolase | H2O + xanthosine ⇌ 9H-xanthine + beta-D-ribose | intracellular | 3.2.2.1 | OSTLU_28809 | -
XMP:pyrophosphate phosphoribosyltransferase | 9H-xanthine + 5-phosphoribosyl diphosphate ⇌ diphosphate(3-) + 5'-xanthylate(2-) | intracellular | 2.4.2.22, 2.4.2.8 | OSTLU_35145 | -
ATP:polynucleotide adenylyltransferase | ATP + A 3'-phosphopolynucleotide ⇌ diphosphate(3-) + A 3'-phosphopolynucleotide | intracellular | 2.7.7.19, 2.7.7.48, 2.7.7.6 | Acr2 or Rpc10 or Rpb9 or Rpb3 or OSTLU_12967 or OSTLU_13673 or OSTLU_14772 or OSTLU_15619 or OSTLU_24022 or OSTLU_25861 or OSTLU_26100 or OSTLU_26149 or OSTLU_28831 or OSTLU_29798 or OSTLU_30435 or OSTLU_34016 or OSTLU_35735 or OSTLU_35770 or OSTLU_36865 or OSTLU_37948 or OSTLU_39835 or OSTLU_42021 or OSTLU_43496 or OSTLU_8797 or OSTLU_88539 or OSTLU_93190 | -
polyribonucleotide:phosphate adenylyltransferase | A 3'-phosphopolynucleotide + phosphate ⇌ A 3'-phosphopolynucleotide + ADP | intracellular | 2.7.7.8 | OSTLU_12216 or OSTLU_34347 | -
polyribonucleotide:phosphate guanylyltransferase | A 3'-phosphopolynucleotide + phosphate ⇌ GDP(2-) + A 3'-phosphopolynucleotide | intracellular | 2.7.7.8 | OSTLU_12216 or OSTLU_34347 | -
GTP:RNA guanylyltransferase (DNA-directed) | A 3'-phosphopolynucleotide + GTP ⇌ diphosphate(3-) + A 3'-phosphopolynucleotide | intracellular | 2.7.7.48, 2.7.7.6 | Acr2 or Rpc10 or Rpb9 or Rpb3 or OSTLU_12967 or OSTLU_13673 or OSTLU_14772 or OSTLU_15619 or OSTLU_24022 or OSTLU_25861 or OSTLU_26100 or OSTLU_26149 or OSTLU_28831 or OSTLU_29798 or OSTLU_30435 or OSTLU_34016 or OSTLU_35735 or OSTLU_35770 or OSTLU_36865 or OSTLU_37948 or OSTLU_39835 or OSTLU_42021 or OSTLU_43496 or OSTLU_8797 or OSTLU_88539 or OSTLU_93190 | -
AMP:diphosphate phospho-D-ribosyltransferase | adenine + 5-phosphoribosyl diphosphate ⇌ diphosphate(3-) + AMP | intracellular | 2.4.2.7, 2.4.2.8 | OSTLU_26413 | -
GMP:diphosphate 5-phospho-alpha-D-ribosyltransferase | guanine + 5-phosphoribosyl diphosphate ⇌ diphosphate(3-) + GMP(3-) | intracellular | 2.4.2.22, 2.4.2.7, 2.4.2.8 | OSTLU_35145 or OSTLU_26413 | -
ATP:GMP phosphotransferase | H(+) + GMP(3-) + ATP ⇌ GDP(2-) + ADP | intracellular | 2.7.4.8 | OSTLU_17617 | -
GTP phosphohydrolase | H(+) + H2O + GTP ⇌ H(+) + GDP(2-) + phosphate | intracellular | 3.6.1.15, 3.6.1.3, 3.6.1.5, 3.6.5.-, 3.6.5.1, 3.6.5.2, 3.6.5.3, 3.6.5.4, 3.6.5.5, 3.6.5.6, 3.6.5.n1 | OSTLU_36812 | -
ATP:GDP phosphotransferase | H(+) + GTP + ADP ⇌ ATP + GDP(2-) | intracellular | 2.7.4.6, 2.7.4.8 | OSTLU_26583 or OSTLU_26635 or OSTLU_27292 or OSTLU_27708 or OSTLU_40662 | -
Guanosine 3',5'-cyclic phosphate 5'-nucleotidohydrolase | H2O + 3',5'-cyclic GMP(1-) ⇌ H(+) + GMP(3-) | intracellular | 3.1.4.17, 3.1.4.35 | OSTLU_34350 | -
ATP:sulfate adenylyltransferase | H(+) + ATP + sulfate ⇌ diphosphate(3-) + adenosine 5'-phosphosulfate | intracellular | 2.7.7.4 | ATS1 | -
ATP:adenylylsulfate 3'-phosphotransferase | H(+) + 3'-phosphoadenosine-5'-phosphosulfate + ADP ⇌ adenosine 5'-phosphosulfate + ATP | intracellular | 2.7.1.25 | OSTLU_19676 or OSTLU_4650 or OSTLU_4881 | -
1-(5'-Phosphoribosyl)-5-amino-4-imidazolecarboxamide:pyrophosphate phosphoribosyltransferase | 5-phosphoribosyl diphosphate + 5-amino-4-imidazolecarboxyamide ⇌ diphosphate(3-) + 5-amino-1-(5-phospho-D-ribosyl)imidazole-4-carboxamide(2-) | intracellular | 2.4.2.7 | OSTLU_26413 | -
1-(5'-Phosphoribosyl)-5-amino-4-(N-succinocarboxamide)-imidazole AMP-lyase | (2S)-2-[5-amino-1-(5-O-phosphonato-beta-D-ribosyl)imidazole-4-carboxamido]succinate ⇌ 5-amino-1-(5-phospho-D-ribosyl)imidazole-4-carboxamide(2-) + fumarate(2-) | intracellular | 4.3.2.2 | OSTLU_29392 | -
Adenosine:phosphate alpha-D-ribosyltransferase | adenosine + phosphate ⇌ adenine + alpha-D-ribose 1-phosphate(2-) | intracellular | 2.4.2.1, 2.4.2.28 | OSTLU_28809 | -
D-Ribose 1,5-phosphomutase | alpha-D-ribose 1-phosphate(2-) ⇌ D-ribose 5-phosphate | intracellular | 5.4.2.2, 5.4.2.7 | OSTLU_42958 | -
ADP-ribose ribophosphohydrolase | H2O + ADP-D-ribose ⇌ 2 H(+) + AMP + D-ribose 5-phosphate | intracellular | 3.6.1.-, 3.6.1.13, 3.6.1.21, 3.6.1.53 | OSTLU_38092 | -
5'-Inosinate phosphoribohydrolase | hypoxanthine + D-ribose 5-phosphate ⇌ IMP(2-) + H2O | intracellular | 3.2.2.12 | OSTLU_35145 | -
1-(5-Phosphoribosyl)-5-amino-4-carboxyimidazole:L-aspartate ligase (ADP-forming) | H(+) + (2S)-2-[5-amino-1-(5-O-phosphonato-beta-D-ribosyl)imidazole-4-carboxamido]succinate + ADP + phosphate ⇌ ATP + L-aspartate(1-) + 5-amino-1-(5-phosphonato-D-ribosyl)imidazole-4-carboxylate | intracellular | 6.3.2.6 | OSTLU_43686 | -
adenosine 3',5'-phosphate 5'-nucleotidohydrolase | H2O + 3',5'-cyclic AMP(1-) ⇌ H(+) + AMP | intracellular | 3.1.4.17, 3.1.4.53 | OSTLU_34350 | -
ATP phosphohydrolase | H2O + ATP ⇌ H(+) + ADP + phosphate | intracellular | 3.6.3.6 | OSTLU_36812 or OSTLU_6399 | -
ATP:ADP phosphatransferase | ATP + ADP ⇌ ATP + ADP | intracellular | 2.4.2.12, 2.7.4.6, 3.6.4.10 | OSTLU_26583 or OSTLU_26635 or OSTLU_27292 or OSTLU_27708 or OSTLU_40662 | -
ADP phosphohydrolase | H2O + ADP ⇌ H(+) + AMP + phosphate | intracellular | 3.1.3.1, 3.1.3.10, 3.1.3.2, 3.1.3.26, 3.1.3.31, 3.1.3.49, 3.1.3.8, 3.1.4.1, 3.1.4.16, 3.1.4.37, 3.6.1.1, 3.6.1.15, 3.6.1.18, 3.6.1.22, 3.6.1.42, 3.6.1.5, 3.6.1.53, 3.6.1.6, 3.6.1.9, 3.6.3.32, 3.6.4.2, 3.6.4.9 | OSTLU_36812 | -
ATP:AMP phosphotransferase | AMP + ATP ⇌ 2 ADP | intracellular | 2.7.4.3 | OSTLU_12518 or OSTLU_37399 or OSTLU_87896 or OSTLU_88233 | -
ATP:adenosine 5'-phosphotransferase | H(+) + AMP + ADP ⇌ adenosine + ATP | intracellular | 2.7.1.20, 2.7.1.74 | OSTLU_50659 | -
Adenosine 5'-monophosphate phosphohydrolase | adenosine + phosphate ⇌ AMP + H2O | intracellular | 3.1.3.1, 3.1.3.2, 3.1.3.31, 3.1.3.5, 3.1.3.6, 3.6.1.11, 3.6.1.5, 3.6.1.9 | OSTLU_50659 | -
guanosine 3'-diphosphate 5'-triphosphate 5'-phosphohydrolase | 2 H(+) + guanosine 3',5'-bis(diphosphate) + phosphate ⇌ H(+) + guanosine 3'-diphosphate 5'-triphosphate + H2O | intracellular | 3.6.1.11, 3.6.1.40 | OSTLU_33487 | -
ATP:dIDP phosphotransferase | dIDP + ATP ⇌ dITP + ADP | intracellular | 2.7.4.6 | OSTLU_26583 or OSTLU_26635 or OSTLU_27292 | -
P1,P3-bis(5'-adenosyl)-triphosphate adenylohydrolase | H2O + P(1),P(3)-bis(5'-adenosyl) triphosphate(4-) ⇌ 2 H(+) + AMP + ADP | intracellular | 3.6.1.29 | OSTLU_14523 | -
ATP:IDP phosphotransferase | H(+) + ATP + IDP ⇌ ITP(3-) + ADP | intracellular | 2.7.4.6 | OSTLU_26583 or OSTLU_26635 or OSTLU_27292 | -
ITP phosphohydrolase | H2O + ITP(3-) ⇌ H(+) + phosphate + IDP | intracellular | 3.1.3.2, 3.6.1.15, 3.6.1.28, 3.6.1.3, 3.6.1.5, 3.6.1.6, 3.6.1.9, 3.6.4.1, 3.6.4.13, 3.6.4.2, 3.6.4.8, 3.6.4.9, 3.6.5.3, 3.6.5.6 | OSTLU_36812 | -